Clusters of the STRING functional association network
Organism: Arabidopsis thaliana
Each line gives the genes, then the name.

T9D9.12, PER23, UCC1, F1K23.13, T19C21.23, dl4675c, F1M20.14, MNJ7.12, K15I22.16, PER28, F7A19.24 -> Mixed, incl. Cytochrome b561 and DOMON domain-containing protein, and Cell-cell junction assembly
PER23, UCC1, dl4675c, F1M20.14, F7A19.24 -> Mixed, incl. Cell-cell junction assembly, and Blue (type 1) copper protein, binding site
ERF016, K12B20.17, CYP71B17, Q9LUR6_ARATH, T6K12.20 -> Mixed, incl. Phylloplanin-like, and Germin
F15D2.27, PDX1L4, FAR1, MQJ16.8, PCMP-H53 -> Mixed, incl. long-chain-fatty-acyl-CoA reductase activity, and PdxS/SNZ N-terminal domain
B3H4R0_ARATH, KIN1, ORS1, EXL3, F14M19.60 -> Mixed, incl. ARGOS/ARL/OSR1, and Venom allergen 5-like
T8I13.4, C7A10.750, T1O24.13, T30D6.13, ALT2, F14G9.7, MFC16.23, T5E8.280, F21J9.9, F21B7.30, PELPK2, F17I23.210, FTSHI3, F14M13.9, T24I21.17, F20D10.200, F2I9.20 -> Mostly uncharacterized, incl. Casparian strip membrane protein/CASP-like protein, and FtsH Extracellular
T8I13.4, C7A10.750, T1O24.13, F14G9.7, MFC16.23, T5E8.280, PELPK2, F17I23.210, FTSHI3, F14M13.9, F20D10.200 -> Mostly uncharacterized, incl. FtsH Extracellular, and Casparian strip membrane protein/CASP-like protein
C7A10.750, F14G9.7, PELPK2, F14M13.9, F20D10.200 -> Mixed, incl. Alpha/beta hydrolase family
GSO1, DIR17, DIR8, UCC2, DIR9, DIR12, PER22, PER64, DIR22, DIR16, T16B5.11, AtXYP6, DIR19, DIR20, CASP4, MPF21.18, MYB36, DIR25, CASP, Q9LUM8_ARATH, CASP5, T22E16.50, DIR24, DIR10, CASP1, DIR6, CDEF1, DIR13, DIR14, DIR18, CASP3 -> Dirigent protein, and Casparian strip
GSO1, UCC2, PER64, AtXYP6, CASP4, MPF21.18, MYB36, CASP, Q9LUM8_ARATH, CASP5, T22E16.50, DIR10, CASP1, CDEF1, CASP3 -> Casparian strip, and Phytocyanin
GSO1, UCC2, PER64, AtXYP6, MYB36, Q9LUM8_ARATH, DIR10, CASP1, CDEF1, CASP3 -> Casparian strip, and Phytocyanin
GSO1, PER64, MYB36, DIR10, CASP1 -> Gastrulation, and Cell-cell junction assembly
DIR17, DIR9, DIR12, DIR22, DIR16, DIR19, DIR20, DIR25, DIR24, DIR13, DIR14, DIR18 -> Dirigent protein
DIR9, DIR22, DIR20, DIR24, DIR13, DIR14, DIR18 -> Dirigent protein
AT3G46270, AT3G60450, T1E2.15, F2J6.14, F4ISW5_ARATH, ENODL20, F4JBR5_ARATH, T13O15.5, F4JJC7_ARATH, F4JKH9_ARATH, RPP2B, GPP1, MJC20.7, T19D16.3, dl3605w, CRK8, M860_ARATH, T6H22.12, T6K21.40, MRO11.20, F28I16.120, ZIFL2, T5J17.140, T32F12.17, AKR4C10, ATL11, TPK1-2, F25I18.1, F15H18.13, GPP2, ATL32, T9L24.33, CBBY, F25P12.2, PER54, K21H1.11, MNC6.4, SBT5.6, Q9LJ63_ARATH, TPS17, MOA2.6, CBSDUF5, UMAMIT31, F23H14.2, MOT1, VTL2, RBL5, T10C21.10, T13M11.10 -> Mostly uncharacterized, incl. Haloacid dehalogenase-like hydrolase, and Proteolipid membrane potential modulator
AT3G46270, AT3G60450, T1E2.15, F4ISW5_ARATH, F4JJC7_ARATH, F4JKH9_ARATH, GPP1, T19D16.3, dl3605w, T6H22.12, T6K21.40, MRO11.20, F28I16.120, ZIFL2, T5J17.140, T32F12.17, AKR4C10, ATL11, F25I18.1, F15H18.13, GPP2, ATL32, T9L24.33, CBBY, F25P12.2, PER54, Q9LJ63_ARATH, TPS17, CBSDUF5, UMAMIT31, VTL2, RBL5, T10C21.10, T13M11.10 -> Mixed, incl. Haloacid dehalogenase-like hydrolase, and Proteolipid membrane potential modulator
AT3G46270, F4JKH9_ARATH, dl3605w, T6H22.12, MRO11.20, F28I16.120, ZIFL2, ATL11, ATL32, F25P12.2, PER54, Q9LJ63_ARATH, TPS17, CBSDUF5, UMAMIT31, VTL2, T10C21.10, T13M11.10 -> Mixed, incl. Proteolipid membrane potential modulator, and VIT family
AT3G46270, dl3605w, T6H22.12, MRO11.20, F28I16.120, ZIFL2, ATL11, PER54, Q9LJ63_ARATH, CBSDUF5, UMAMIT31, VTL2, T13M11.10 -> Mostly uncharacterized, incl. VIT family, and Sulfite exporter TauE/SafE
AT3G46270, F28I16.120, CBSDUF5, UMAMIT31, T13M11.10 -> Mixed, incl. Sulfite exporter TauE/SafE, and Ancient conserved domain protein family
F4JKH9_ARATH, ATL32, F25P12.2, TPS17, T10C21.10 -> Proteolipid membrane potential modulator, and Sesquiterpene biosynthetic process
AT3G60450, T1E2.15, F4ISW5_ARATH, F4JJC7_ARATH, GPP1, T19D16.3, T6K21.40, T5J17.140, T32F12.17, AKR4C10, F25I18.1, F15H18.13, GPP2, T9L24.33, CBBY, RBL5 -> Mixed, incl. Haloacid dehalogenase-like hydrolase, and Acyl chain remodeling of DAG and TAG
GPP1, T19D16.3, T5J17.140, T32F12.17, AKR4C10, F25I18.1, F15H18.13, GPP2, T9L24.33, CBBY, RBL5 -> Haloacid dehalogenase-like hydrolase, and Acyl chain remodeling of DAG and TAG
GPP1, T19D16.3, AKR4C10, F15H18.13, GPP2, T9L24.33 -> Phosphatase Gpp1/Gpp2-like, and Acyl chain remodeling of DAG and TAG
F2J6.14, ENODL20, F4JBR5_ARATH, T13O15.5, RPP2B, MJC20.7, CRK8, M860_ARATH, TPK1-2, K21H1.11, MNC6.4, SBT5.6, MOA2.6, F23H14.2, MOT1 -> Mostly uncharacterized, incl. Molybdate transporter 1/2, and Response to electrical stimulus
F2J6.14, ENODL20, F4JBR5_ARATH, K21H1.11, SBT5.6 -> Mixed, incl. PA domain, and Endonuclease/exonuclease/phosphatase superfamily
GHS1, RPS31, RPS6-2, PSRP2, RPL35, RPS20, RPL29, PSRP6, PSRP5, PSRP3/2, RPL34, RPL18 -> Mixed, incl. Small ribosomal subunit rRNA binding, and Ribosomal protein L34
T13O15.5, MJC20.7, M860_ARATH, MNC6.4, F23H14.2 -> Mixed, incl. Metal-dependent protein hydrolase, and Reverse transcriptase/Diguanylate cyclase domain
FLZ12, F4IX22_ARATH, F4IYM6_ARATH, T21P5.14, F4J355_ARATH, FLZ17, FLZ18, FLZ16, DSP3, MIK19.6, PHS1-2, DSP2, T10O8.2, FLZ14, FLZ8, SLP1, DSP4, MTM1-2, FLZ1, FLZ15, IRM1, FLZ10, T2E12.1, F26C17.2, F21H2.4, FLZ11, RLPH2, DSP8, DSP1 -> Zf-FLZ domain, and Protein-tyrosine phosphatase, active site
F4IX22_ARATH, F4IYM6_ARATH, F4J355_ARATH, DSP3, MIK19.6, PHS1-2, DSP2, T10O8.2, SLP1, DSP4, MTM1-2, FLZ1, F26C17.2, F21H2.4, RLPH2, DSP8, DSP1 -> Protein-tyrosine phosphatase, active site, and Suppression of apoptosis
F4IX22_ARATH, F4J355_ARATH, MIK19.6, DSP2, SLP1, DSP4, MTM1-2, F21H2.4, RLPH2, DSP8 -> Protein tyrosine phosphatase activity, and Mitochondrial carrier protein Mtm1-like
F4IX22_ARATH, F4J355_ARATH, MIK19.6, MTM1-2, F21H2.4 -> Mixed, incl. Synthesis of PG, and Suppression of apoptosis
RPS6-2, RPL35, RPS20, RPL29, RPL18 -> Mixed, incl. Ribosomal protein L35, and Ribosomal protein S6, plastid/chloroplast
FLZ12, FLZ17, FLZ16, FLZ8, FLZ15, IRM1, FLZ10, FLZ11 -> Zf-FLZ domain
F4I1.17, LA2, RL3, RTNLB16, F8A5.19 -> Mixed, incl. La protein, xRRM domain, and Protein of unknown function DUF3755
PAB1, OFUT4, SEI2, T31E10.8, PAT1H1, T26J12.17, T24P15.6, T7I23.21, ALA1, Q0IGM1_ARATH, PGR, T4D2.30, PLT4, GASA6, T11I11.11, SEI3, F14G9.9, T19P19.60, NEK4, WIN2, PCR10, PAT1H2, T12P18.14, MQK4.30, SEI1, MFH8.2, MNA5.2, MEE6.19, SPH15, PBL16, K19P17.17, DJ1A, T20D4.2, AVT6A, Q9LRR8_ARATH, MWD22.11, OXS3, EIL4, F8F6.190, UGT89A2, T17B22.8, F22F7.5, T16B5.12, BXL7, F22D22.10, F7K2.70, F11C18.30, T29A15.20, F7A19.25 -> Mostly uncharacterized, incl. Lipid droplet organization, and Pat1-like
OFUT4, SEI2, T31E10.8, T26J12.17, Q0IGM1_ARATH, PGR, PLT4, GASA6, T11I11.11, SEI3, F14G9.9, T19P19.60, T12P18.14, MQK4.30, SEI1, MFH8.2, MNA5.2, K19P17.17, DJ1A, T20D4.2, EIL4, UGT89A2, T17B22.8, F22F7.5, T16B5.12, F7K2.70, F11C18.30, T29A15.20 -> Mixed, incl. Lipid droplet organization, and Response to cyclopentenone
OFUT4, T31E10.8, T26J12.17, PLT4, GASA6, T11I11.11, F14G9.9, T19P19.60, T12P18.14, MNA5.2, DJ1A, T20D4.2, UGT89A2, F7K2.70 -> Mostly uncharacterized, incl. Response to cyclopentenone, and Positive regulation of cellular response to oxidative stress
OFUT4, PLT4, T11I11.11, DJ1A, T20D4.2 -> Mixed, incl. Positive regulation of cellular response to oxidative stress, and Polyol transporter 1-6
T31E10.8, GASA6, T19P19.60, T12P18.14, F7K2.70 -> Mixed, incl. Ceramide transport, and Response to fructose
SEI2, Q0IGM1_ARATH, PGR, SEI3, MQK4.30, SEI1, MFH8.2, K19P17.17, EIL4, T17B22.8, F22F7.5, T16B5.12, F11C18.30, T29A15.20 -> Mixed, incl. Lipid droplet formation, and Integral membrane protein DUF92
